Organism: Carica papaya
Source: MapMan bin assignment (PLAZA 5.0)

Genes assigned to this bin (2):
- Cpa.g.sc92.47
- Cpa.g.sc2.305

MapMan bin: Protein homeostasis > proteolysis > metallopeptidase activities > M16 families > peptidase (Nardilysin-like)
Identifier: 19.4.5.4.2
Parent bin: Protein homeostasis > proteolysis > metallopeptidase activities > M16 families
